A KEGG organism pathway
Organism: Agromyces aureus (Prokaryotes > Bacteria > Actinomycetota > Agromyces)
Genes are placed on KEGG's reference pathway by orthology. The organism may not use every step.

## Interactions and regulation (reference wiring, genes placed by orthology)
  Key: -> activation, -| inhibition, => induced expression, =| repressed expression, --- binding, -+- dissociation, ..> indirect effect, -/- lost interaction, ... state change.
  ATC03_00605 [penP]/ATC03_11255 [penP]/ATC03_11265 [penP] -| beta-Lactam antibiotics
  beta-Lactam antibiotics -| ATC03_11575 [ftsI]
  beta-Lactam antibiotics -> ATC03_07320 [oppA] group (ATC03_07320 [oppA], ATC03_07325 [oppB], ATC03_07330 [oppC], ATC03_07335 [oppF]) (indirect effect)
  beta-Lactam antibiotics -> ATC03_11440 [blaR1]
  ATC03_11440 [blaR1] -| ATC03_11435 [blaI]
  ATC03_11435 [blaI] =| ATC03_00605 [penP]/ATC03_11255 [penP]/ATC03_11265 [penP]
  ATC03_07320 [oppA] group -> ATC03_05935 [nagZ]/ATC03_09955 [nagZ] (indirect effect)
  ATC03_05935 [nagZ]/ATC03_09955 [nagZ] -| ATC03_11435 [blaI] (indirect effect)

## Genes
  ATC03_05935: hypothetical protein [K01207; EC 3.2.1.52]
  ATC03_09955: hypothetical protein [K01207; EC 3.2.1.52]
  ATC03_07320: ABC transporter substrate-binding protein [K15580]
  ATC03_07325: ABC transporter permease [K15581]
  ATC03_07330: peptide ABC transporter permease [K15582]
  ATC03_07335: ABC transporter ATP-binding protein [K10823, K15583]
  ATC03_11440: hypothetical protein [K02172]
  ATC03_11435: transcriptional regulator [K02171]
  ATC03_00605: serine hydrolase [K17836; EC 3.5.2.6]
  ATC03_11255: hypothetical protein [K17836; EC 3.5.2.6]
  ATC03_11265: hypothetical protein [K17836; EC 3.5.2.6]
  ATC03_11575: hypothetical protein [K03587; EC 3.4.16.4]

This pathway is beta-Lactam resistance - Agromyces aureus.
KEGG pathway agy01501
Class: Human Diseases > Drug resistance: antimicrobial

The beta-lactam antibiotics are the most widely used group of antibiotics, which exert their effect by interfering with the structural crosslinking of peptidoglycans in bacterial cell walls. Over the past decades, a rapid increase in the number of beta-lactam-resistant clinical isolates is observed. Bacterial resistance to beta-lactam antibiotics can be achieved by any of the following strategies: producing inactivating enzymes called beta-lactamases, altering the beta-lactam targets of penicillin-binding proteins (PBPs), reducing transport of beta-lactams into the periplasmic space via changes in porins, and using the mechanisms for exclusion of beta-lactams by way of efflux pumps. Resistance may result from intrinsic properties of organisms, through gene mutations, and through plasmid- and transposon-specified genes.

## Modules complete in this genome
  beta-Lactam resistance, Bla system (M00627)
